Organism: Phaseolus vulgaris
Source: PlantRegMap
Method: promoter motif matches that lie in conserved elements or pass the FunTFBS conservation filter

Targets with a functional binding site (FunTFBS) (57):
Phvul.001G011700 Phvul.001G107600 Phvul.001G195600 Phvul.001G228000 Phvul.002G006300 Phvul.002G016800 Phvul.002G055700 Phvul.002G088200 Phvul.002G132000 Phvul.002G137000 Phvul.002G138400 Phvul.002G152500 Phvul.002G191200 Phvul.002G233300 Phvul.003G019700 Phvul.003G129200 Phvul.003G129800 Phvul.003G213700 Phvul.003G236400 Phvul.003G243300 Phvul.003G250900 Phvul.003G257800 Phvul.003G258400 Phvul.003G289200 Phvul.004G022100
Phvul.004G022300 Phvul.004G109000 Phvul.005G042600 Phvul.005G145500 Phvul.005G172300 Phvul.006G018000 Phvul.006G046600 Phvul.006G062600 Phvul.006G087500 Phvul.007G221800 Phvul.007G246900 Phvul.008G015900 Phvul.008G161100 Phvul.008G181800 Phvul.008G197000 Phvul.008G210800 Phvul.008G223400 Phvul.008G259700 Phvul.008G283100 Phvul.009G034700 Phvul.009G060200 Phvul.009G061200 Phvul.009G107100 Phvul.009G136400 Phvul.010G005600
Phvul.010G022000 Phvul.010G050500 Phvul.010G060900 Phvul.010G090400 Phvul.010G145600 Phvul.011G092100 Phvul.011G139900

Targets with a motif in a conserved element (317):
Phvul.001G031900, Phvul.001G058400, Phvul.001G058600, Phvul.001G072400, Phvul.001G073200, Phvul.001G075000, Phvul.001G101500, Phvul.001G121900, Phvul.001G123400, Phvul.001G129300, Phvul.001G131000, Phvul.001G132200, Phvul.001G142900, Phvul.001G152400, Phvul.001G155900, Phvul.001G156500, Phvul.001G160200, Phvul.001G160500, Phvul.001G163000, Phvul.001G171100, Phvul.001G172100, Phvul.001G177400, Phvul.001G192900, Phvul.001G208000, Phvul.001G213600,
Phvul.001G221100, Phvul.001G231500, Phvul.001G232400, Phvul.001G233700, Phvul.001G234300, Phvul.001G234900, Phvul.001G236000, Phvul.001G236900, Phvul.001G238300, Phvul.001G240200, Phvul.001G261800, Phvul.001G263100, Phvul.001G263900, Phvul.002G002000, Phvul.002G008900, Phvul.002G012700, Phvul.002G016300, Phvul.002G023000, Phvul.002G027300, Phvul.002G030800, Phvul.002G038600, Phvul.002G038800, Phvul.002G038900, Phvul.002G039100, Phvul.002G039300,
Phvul.002G042000, Phvul.002G045600, Phvul.002G046200, Phvul.002G046800, Phvul.002G056300, Phvul.002G061700, Phvul.002G064400, Phvul.002G074400, Phvul.002G089000, Phvul.002G095600, Phvul.002G111600, Phvul.002G111700, Phvul.002G118400, Phvul.002G119900, Phvul.002G122700, Phvul.002G125100, Phvul.002G128700, Phvul.002G128900, Phvul.002G136600, Phvul.002G138100, Phvul.002G138200, Phvul.002G142000, Phvul.002G146900, Phvul.002G163600, Phvul.002G164700,
Phvul.002G184300, Phvul.002G187500, Phvul.002G194000, Phvul.002G202300, Phvul.002G203800, Phvul.002G218700, Phvul.002G220600, Phvul.002G231000, Phvul.002G236700, Phvul.002G242700, Phvul.002G254600, Phvul.002G261100, Phvul.002G273300, Phvul.002G307400, Phvul.002G311700, Phvul.002G313500, Phvul.002G313800, Phvul.002G315000, Phvul.002G316900, Phvul.002G317800, Phvul.002G318800, Phvul.002G324800, Phvul.003G024000, Phvul.003G047600, Phvul.003G054700,
Phvul.003G058400, Phvul.003G061600, Phvul.003G067600, Phvul.003G078500, Phvul.003G078800, Phvul.003G081500, Phvul.003G094700, Phvul.003G096600, Phvul.003G117600, Phvul.003G118900, Phvul.003G141100, Phvul.003G148100, Phvul.003G150400, Phvul.003G180100, Phvul.003G185600, Phvul.003G190900, Phvul.003G195800, Phvul.003G197900, Phvul.003G200000, Phvul.003G212100, Phvul.003G216100, Phvul.003G217800, Phvul.003G224300, Phvul.003G253900, Phvul.003G265700,
Phvul.003G270000, Phvul.003G280900, Phvul.003G289600, Phvul.004G007300, Phvul.004G012300, Phvul.004G037700, Phvul.004G069500, Phvul.004G080200, Phvul.004G089000, Phvul.004G106000, Phvul.004G117000, Phvul.004G117100, Phvul.004G143600, Phvul.004G156100, Phvul.004G158800, Phvul.004G160400, Phvul.004G173000, Phvul.005G018500, Phvul.005G020800, Phvul.005G029800, Phvul.005G060700, Phvul.005G064400, Phvul.005G068500, Phvul.005G084600, Phvul.005G094900,
Phvul.005G097800, Phvul.005G105900, Phvul.005G111300, Phvul.005G118400, Phvul.005G128600, Phvul.005G132100, Phvul.005G137100, Phvul.005G138900, Phvul.005G143400, Phvul.005G167900, Phvul.005G173000, Phvul.005G182900, Phvul.006G001900, Phvul.006G029200, Phvul.006G034400, Phvul.006G036100, Phvul.006G047300, Phvul.006G047400, Phvul.006G050900, Phvul.006G062200, Phvul.006G069300, Phvul.006G116200, Phvul.006G118100, Phvul.006G121900, Phvul.006G152900,
Phvul.006G163300, Phvul.006G170000, Phvul.006G174700, Phvul.006G176400, Phvul.006G191900, Phvul.006G198200, Phvul.006G207300, Phvul.006G211800, Phvul.006G216600, Phvul.006G216800, Phvul.007G002200, Phvul.007G002300, Phvul.007G007900, Phvul.007G014300, Phvul.007G019100, Phvul.007G062000, Phvul.007G065900, Phvul.007G067700, Phvul.007G070800, Phvul.007G072400, Phvul.007G085600, Phvul.007G090800, Phvul.007G090900, Phvul.007G096300, Phvul.007G100500,
Phvul.007G129500, Phvul.007G148800, Phvul.007G151100, Phvul.007G164700, Phvul.007G168900, Phvul.007G175300, Phvul.007G176100, Phvul.007G176600, Phvul.007G181900, Phvul.007G183400, Phvul.007G196700, Phvul.007G199700, Phvul.007G201800, Phvul.007G215900, Phvul.007G218700, Phvul.007G224200, Phvul.007G224500, Phvul.007G236800, Phvul.007G252700, Phvul.007G280900, Phvul.008G022400, Phvul.008G048000, Phvul.008G056500, Phvul.008G061900, Phvul.008G077900,
Phvul.008G080400, Phvul.008G086400, Phvul.008G087900, Phvul.008G130400, Phvul.008G152600, Phvul.008G155300, Phvul.008G157000, Phvul.008G161000, Phvul.008G181900, Phvul.008G189400, Phvul.008G190700, Phvul.008G192400, Phvul.008G192700, Phvul.008G214400, Phvul.008G214600, Phvul.008G220400, Phvul.008G230700, Phvul.008G231200, Phvul.008G231900, Phvul.008G232500, Phvul.008G234300, Phvul.008G236900, Phvul.008G253200, Phvul.008G253300, Phvul.008G253400,
Phvul.008G275600, Phvul.008G275700, Phvul.008G285100, Phvul.009G003800, Phvul.009G006800, Phvul.009G011000, Phvul.009G012900, Phvul.009G023500, Phvul.009G032100, Phvul.009G033800, Phvul.009G045300, Phvul.009G055300, Phvul.009G058200, Phvul.009G068600, Phvul.009G074900, Phvul.009G085300, Phvul.009G104700, Phvul.009G127200, Phvul.009G134900, Phvul.009G144200, Phvul.009G147700, Phvul.009G152900, Phvul.009G155200, Phvul.009G156100, Phvul.009G165700,
Phvul.009G169900, Phvul.009G194900, Phvul.009G202000, Phvul.009G220500, Phvul.009G225000, Phvul.009G230300, Phvul.009G249600, Phvul.009G260200, Phvul.009G261500, Phvul.010G067800, Phvul.010G068300, Phvul.010G080300, Phvul.010G083700, Phvul.010G089100, Phvul.010G105800, Phvul.010G107900, Phvul.010G114400, Phvul.010G117900, Phvul.010G149700, Phvul.010G156600, Phvul.010G157200, Phvul.010G158600, Phvul.010G159700, Phvul.011G005000, Phvul.011G006000,
Phvul.011G021800, Phvul.011G026600, Phvul.011G033400, Phvul.011G044800, Phvul.011G065500, Phvul.011G070700, Phvul.011G096000, Phvul.011G104100, Phvul.011G106300, Phvul.011G116800, Phvul.011G134400, Phvul.011G140800, Phvul.011G148500, Phvul.011G169200, Phvul.011G180100, Phvul.011G197200, Phvul.011G205700

Regulon: Phvul.006G028500 targets
